MapMan bin: External stimuli response > pathogen > defense mechanisms > systemic acquired resistance (SAR) > pipecolic acid metabolism > pipecolate N-hydroxylase (FMO1)
Species: Vanilla planifolia
Database: MapMan bin assignment (PLAZA 5.0)
Identifier: 26.9.3.1.5.3
Parent bin: External stimuli response > pathogen > defense mechanisms > systemic acquired resistance (SAR) > pipecolic acid metabolism

Genes assigned to this bin (1):
- HPP92_004171
